L-lysine biosynthesis via AAA pathway in Dissoconium aciculare CBS 342.82

Class: Amino-acid biosynthesis. Proteins placed by automatic annotation (unreviewed entries).

Sub-pathway: L-alpha-aminoadipate from 2-oxoglutarate
Step 1 of 5: homocitrate synthase (EC 2.3.3.14). Genes: K489DRAFT_378732 (A0A6J3M9M3)
  acetyl-CoA + 2-oxoglutarate + H2O = (2R)-homocitrate + CoA + H(+) [RHEA:12929]
Step 3 of 5: homoaconitate hydratase (EC 4.2.1.36). Genes: K489DRAFT_391957 (A0A6J3MIG9)
  (2R,3S)-homoisocitrate = cis-homoaconitate + H2O [RHEA:15485]

Sub-pathway: L-lysine from L-alpha-aminoadipate (fungal route)
Step 1 of 3: L-2-aminoadipate reductase (EC 1.2.1.95); L-aminoadipate-semialdehyde dehydrogenase (EC 1.2.1.31). Genes: K489DRAFT_377123 (A0A6J3MF94)
  (S)-2-amino-6-oxohexanoate + AMP + diphosphate + NADP(+) = L-2-aminoadipate + NADPH + ATP + H(+) [RHEA:46936]
  (S)-2-amino-6-oxohexanoate + NAD(+) + H2O = L-2-aminoadipate + NADH + 2 H(+) [RHEA:12308]
  (S)-2-amino-6-oxohexanoate + NADP(+) + H2O = L-2-aminoadipate + NADPH + 2 H(+) [RHEA:12304]
Step 3 of 3: saccharopine dehydrogenase (NAD(+), L-lysine-forming) (EC 1.5.1.7). Genes: K489DRAFT_387706 (A0A6J3M8D2)
  L-saccharopine + NAD(+) + H2O = L-lysine + 2-oxoglutarate + NADH + H(+) [RHEA:12440]
